Pyrimidine degradation in Tumebacillus avium AR23208

Genome GCF_002162355.1 (Bacilli); 7 of 7 orthologous groups present.

- SsuD, Pyrimidine monooxygenase RutA (COG2141; EC 1.14.99.46): CBW65_RS02720 (WP_087455477.1, 343 aa), CBW65_RS06380 (WP_087456145.1, 334 aa), CBW65_RS06870 (WP_087456234.1, 336 aa), CBW65_RS18860 (WP_198299658.1, 2190 aa), CBW65_RS23375 (WP_087458958.1, 415 aa), CBW65_RS23410 (WP_087458964.1, 423 aa)
- PncA, Ureidoacrylate amidohydrolase (COG1335; EC 3.5.1.110): CBW65_RS15120 (WP_087457544.1, 154 aa), CBW65_RS24770 (WP_232463451.1, 363 aa)
- RidA, Enamine deaminase RidA (COG0251; EC 3.5.99.10): CBW65_RS06930 (WP_087456246.1, 134 aa), CBW65_RS07700 (WP_087456365.1, 126 aa)
- NfnB, Malonic semialdehyde reductase (COG0778; EC 1.1.1.298): CBW65_RS02100 (WP_087455376.1, 296 aa), CBW65_RS02745 (WP_087455482.1, 209 aa), CBW65_RS02920 (WP_087455515.1, 222 aa), CBW65_RS03330 (WP_087455583.1, 245 aa), CBW65_RS09175 (WP_087456566.1, 267 aa), CBW65_RS16880 (WP_087457799.1, 161 aa), CBW65_RS18235 (WP_087458050.1, 294 aa), CBW65_RS23570 (WP_087458995.1, 222 aa)
- YdfG, 3-hydroxy acid dehydrogenase (COG4221; 1.1.1.298;EC 1.1.1.381): CBW65_RS02135 (WP_087455383.1, 256 aa), CBW65_RS23415 (WP_087458965.1, 1502 aa)
- RutF, NADH-flavin reductase (COG1853; EC 1.5.1.42): CBW65_RS03900 (WP_087455688.1, 195 aa), CBW65_RS11980 (WP_087457029.1, 202 aa)
- UraA, Xanthine/uracil permease (COG2233): CBW65_RS16265 (WP_087457698.1, 417 aa), CBW65_RS21785 (WP_087458663.1, 440 aa)
